Organism: Parvularcula dongshanensis. Proteins placed by automatic annotation (unreviewed entries).

Sub-pathway: protoheme from protoporphyrin-IX
Step 1 of 1: protoporphyrin ferrochelatase (EC 4.98.1.1); coproporphyrin ferrochelatase (EC 4.99.1.9). Genes: hemH (GGQ59_000523, A0A840I167)
  heme b + 2 H(+) = protoporphyrin IX + Fe(2+) [RHEA:22584]
  Fe-coproporphyrin III + 2 H(+) = coproporphyrin III + Fe(2+) [RHEA:49572]

Pathway: protoheme biosynthesis (porphyrin-containing compound metabolism) in Parvularcula dongshanensis.
